Acinetobacter baumannii LAC4
============================

Carbohydrate-active enzymes of this genome, by CAZy family (locus or protein name [GenBank protein]).
Taxonomy ID: 470
Lineage: cellular organisms; Bacteria; Pseudomonadati; Pseudomonadota; Gammaproteobacteria; Moraxellales; Moraxellaceae; Acinetobacter; Acinetobacter calcoaceticus/baumannii complex
Glycoside Hydrolases (GH) in 17 proteins; GlycosylTransferases (GT) in 19 proteins; Carbohydrate Esterases (CE) in 3 proteins; Carbohydrate-Binding Modules (CBM) in 5 proteins

GH3
  BBX32_05215 [APO57989.1]
GH23
  BBX32_17480 [APO60194.1]
  BBX32_00205 [APO57115.1]
  BBX32_17465 [APO60191.1]
  BBX32_15820 [APO59895.1]
  BBX32_03695 [APO60540.1]
GH23+CBM50+CBM50+CBM50+CBM50+CBM50+CBM50+CBM50+CBM50
  BBX32_12435 [APO59293.1]
GH24
  BBX32_15770 [APO59887.1]
GH25
  BBX32_03740 [APO57728.1]
GH103
  BBX32_15970 [APO59924.1]
  BBX32_02795 [APO57567.1]
GH108
  BBX32_14010 [APO59577.1]
  BBX32_12560 [APO59313.1]
  BBX32_11460 [APO59116.1]
GHnc
  BBX32_16985 [APO60107.1]
  BBX32_15975 [APO59925.1]
GT2
  BBX32_15325 [APO59809.1]
  BBX32_16725 [APO60063.1]
  BBX32_13135 [APO59419.1]
  BBX32_17295 [APO60164.1]
  BBX32_18825 [APO60432.1]
  BBX32_14970 [APO59744.1]
GT4
  BBX32_04880 [APO57931.1]
  BBX32_18820 [APO60431.1]
  BBX32_05225 [APO57991.1]
GT19
  BBX32_09195 [APO58708.1]
GT20
  BBX32_06455 [APO58208.1]
GT25
  BBX32_18810 [APO60429.1]
GT28
  BBX32_01850 [APO60512.1]
GT30
  BBX32_01730 [APO57381.1]
GT51
  BBX32_15620 [APO59859.1]
  BBX32_01105 [APO57275.1]
  BBX32_12880 [APO59370.1]
GT119
  BBX32_15965 [APO59923.1]
  BBX32_03965 [APO57772.1]
CE4
  BBX32_01925 [APO57419.1]
CE4+GH153
  BBX32_13140 [APO59420.1]
CE11
  BBX32_01820 [APO57399.1]
CBM50
  BBX32_16445 [APO60009.1]
  BBX32_13320 [APO59452.1]
  BBX32_06540 [APO58223.1]
  BBX32_03625 [APO57711.1]